Target: Slc22a23
Organism: Mus musculus (translated from human by orthology)
Identifier: Q3UHH2
Protein name: Solute carrier family 22 member 23

Regulation collected from pathway and interaction resources:
- E2f4 (Transcription factor E2F4) regulates transcription of Slc22a23 [HTRIdb; PMID 17531812]